One subsystem of EMBL GEMs Methylophaga thiooxydans DMS010, a genome-scale metabolic model of Methylophaga thiooxydans DMS010: 26 reactions and 22 genes.
The model file names no subsystems; reactions are grouped by the subsystem or pathway that their identifiers have in BiGG, VMH, KEGG or MetaCyc, so a group may be only a fragment of its pathway.

1. Aminopeptidase (pro-gly)
   H2O + L-Prolinylglycine → Glycine + L-Proline  (cytosol)
   Genes: WP_008291561.1 or WP_008292046.1

2. Carbamoyl-phosphate synthase (glutamine-hydrolysing), EC 6.3.5.5
   2 ATP + L-Glutamine + H2O + Bicarbonate → 2 ADP + Carbamoyl phosphate + L-Glutamate + 2 H+ + Phosphate  (cytosol)
   Genes: WP_008291666.1 or WP_008291675.1 or (WP_008291666.1 and WP_008291675.1)

3. Ornithine carbamoyltransferase, EC 2.1.3.3
   Carbamoyl phosphate + Ornithine ⇌ L-Citrulline + H+ + Phosphate  (cytosol)
   Genes: WP_008292186.1

4. Argininosuccinate synthase, EC 6.3.4.5
   L-Aspartate + ATP + L-Citrulline → AMP + N(omega)-(L-Arginino)succinate + H+ + Diphosphate  (cytosol)
   Genes: WP_008292228.1

5. Argininosuccinate lyase, EC 4.3.2.1
   N(omega)-(L-Arginino)succinate ⇌ L-Arginine + Fumarate  (cytosol)
   Genes: WP_008290328.1

6. Arginine decarboxylase, EC 4.1.1.19
   L-Arginine + H+ → Agmatine + CO2  (cytosol)
   Genes: WP_008292069.1

7. Agmatinase, EC 3.5.3.11
   Agmatine + H2O → Putrescine + Urea  (cytosol)
   Genes: WP_008292093.1

8. Putrescine Transaminase, EC 2.6.1.82
   2-Oxoglutarate + Putrescine → 4-Aminobutanal + L-Glutamate  (cytosol)

9. Aminobutyraldehyde dehydrogenase, EC 1.2.1.3
   4-Aminobutanal + H2O + NAD+ → 4-Aminobutanoate + 2 H+ + NADH  (cytosol)
   Genes: WP_008290978.1

10. 4-aminobutyrate transaminase, EC 2.6.1.19
   4-Aminobutanoate + 2-Oxoglutarate → L-Glutamate + Succinic semialdehyde  (cytosol)
   Genes: WP_043888423.1

11. N-acetylglutamate synthase, EC 2.3.1.1
   Acetyl-CoA + L-Glutamate → N-Acetyl-L-glutamate + CoA + H+  (cytosol)
   Genes: WP_008290291.1 or WP_008290727.1

12. Acetylglutamate kinase, EC 2.7.2.8
   N-Acetyl-L-glutamate + ATP → N-Acetyl-L-glutamyl 5-phosphate + ADP  (cytosol)
   Genes: WP_008291949.1

13. N-acetyl-g-glutamyl-phosphate reductase, EC 1.2.1.38
   N-Acetyl-L-glutamate 5-semialdehyde + NADP+ + Phosphate ⇌ N-Acetyl-L-glutamyl 5-phosphate + H+ + NADPH  (cytosol)
   Genes: WP_008290423.1

14. Acetylornithine transaminase, EC 2.6.1.11
   N2-Acetyl-L-ornithine + 2-Oxoglutarate ⇌ N-Acetyl-L-glutamate 5-semialdehyde + L-Glutamate  (cytosol)
   Genes: WP_043888423.1

15. N-acetylornithine deacetylase
   N-Acetyl-L-glutamate 5-semialdehyde + H2O → Acetate + L-Glutamate 5-semialdehyde  (cytosol)

16. L-glutamate 5-semialdehyde dehydratase (spontaneous)
   L-Glutamate 5-semialdehyde → 1-Pyrroline-5-carboxylate + H+ + H2O  (cytosol)
   Genes: none (spontaneous)

17. Pyrroline-5-carboxylate reductase, EC 1.5.1.2
   1-Pyrroline-5-carboxylate + 2 H+ + NADPH → NADP+ + L-Proline  (cytosol)
   Genes: WP_008289813.1

18. Glutamate 5-kinase, EC 2.7.2.11
   ATP + L-Glutamate → ADP + L-Glutamate 5-phosphate  (cytosol)
   Genes: WP_008290928.1

19. Glutamate-5-semialdehyde dehydrogenase, EC 1.2.1.41
   L-Glutamate 5-phosphate + H+ + NADPH → L-Glutamate 5-semialdehyde + NADP+ + Phosphate  (cytosol)
   Genes: WP_043887943.1

20. 2-keto-4-methylthiobutyrate transamination, EC 2.6.1.5, 2.6.1.57
   L-Glutamate + 2-keto-4-methylthiobutyrate → 2-Oxoglutarate + L-Methionine  (cytosol)
   Genes: WP_008289997.1

21. Succinate-semialdehyde dehydrogenase (NAD), EC 1.2.1.24
   H2O + NAD+ + Succinic semialdehyde → 2 H+ + NADH + Succinate  (cytosol)
   Genes: WP_008292209.1

22. Succinate-semialdehyde dehydrogenase (NADP), EC 1.2.1.79
   H2O + NADP+ + Succinic semialdehyde → 2 H+ + NADPH + Succinate  (cytosol)
   Genes: WP_008290978.1 or WP_008292209.1

23. 5-methylthioribose kinase, EC 2.7.1.100
   5-Methylthio-D-ribose + ATP → ADP + H+ + 5-Methylthio-5-deoxy-D-ribose 1-phosphate  (cytosol)
   Genes: WP_008290643.1

24. 5-methylthioribose-1-phosphate isomerase, EC 5.3.1.23
   5-Methylthio-5-deoxy-D-ribose 1-phosphate ⇌ 5-Methylthio-5-deoxy-D-ribulose 1-phosphate  (cytosol)
   Genes: WP_008290643.1 or WP_008291898.1

25. 5-Methylthio-5-deoxy-D-ribulose 1-phosphate dehydratase, EC 4.2.1.109
   5-Methylthio-5-deoxy-D-ribulose 1-phosphate → H2O + 2,3-diketo-5-methylthio-1-phosphopentane  (cytosol)

26. 2,3-diketo-5-methylthio-1-phosphopentane degradation reaction
   H2O + O2 + 2,3-diketo-5-methylthio-1-phosphopentane → Formate + 2 H+ + Phosphate + 2-keto-4-methylthiobutyrate  (cytosol)

Subsystem: Arginine and proline metabolism